Basal transcription factors - Podospora anserina
KEGG pathway pan03022
Organism: Podospora anserina (Eukaryotes > Fungi > Ascomycetes > Sordariomycetes)
Genes are placed on KEGG's reference pathway by orthology. The organism may not use every step.
Class: Genetic Information Processing > Transcription

Genes
PODANSg09709: hypothetical protein [K03122]
PODANSg7354: hypothetical protein [K03123]
PODANS72p094: hypothetical protein [K03124]
PODANSg2954: hypothetical protein [K03120]
PODANSg7725: hypothetical protein [K03120]
PODANSg09926: hypothetical protein [K23358; EC 2.3.1.48]
PODANSg5705: hypothetical protein [K03128]
PODANSg5878: hypothetical protein [K03132]
PODANSg5882: hypothetical protein [K14650]
PODANSg3892: hypothetical protein [K03134]
PODANSg8174: hypothetical protein [K03130]
PODANSg1784: hypothetical protein [K03126]
PODANSg8524: hypothetical protein [K03131]
PODANSg5852: hypothetical protein [K03133]
PODANSg5052: hypothetical protein [K03140]
PODANSg158: hypothetical protein [K03135]
PODANSg6948: hypothetical protein [K03127]
PODANSg8060: hypothetical protein [K03136]
PODANSg2971: hypothetical protein [K03137]
PODANSg6285: hypothetical protein [K03138]
PODANSg4258: hypothetical protein [K03139; EC 5.6.2.-]
PODANSg7090: hypothetical protein [K03141]
PODANSg6733: hypothetical protein [K03142]
PODANSg6581: hypothetical protein [K03143]
PODANSg2769: hypothetical protein [K03144]
PODANSg5400: hypothetical protein [K10843; EC 5.6.2.4]
PODANSg7073: hypothetical protein [K10844; EC 5.6.2.3]
PODANSg7992: hypothetical protein [K10845]
PODANSg8403: hypothetical protein [K02202; EC 2.7.11.22, 2.7.11.23]
PODANSg5821: hypothetical protein [K10842]
PODANSg8690: hypothetical protein [K06634]
